Organism: Salvia bowleyana
Source: MapMan bin assignment (PLAZA 5.0)

Genes assigned to this bin (3):
- SalBow5G5241
- SalBow5G0027
- SalBow5G3230

MapMan bin: Photosynthesis > calvin cycle > ribulose-1,5-bisphosphat carboxylase/oxygenase (RuBisCo) activity > RuBisCo heterodimer > small subunit
Identifier: 1.2.1.1.2
Parent bin: Photosynthesis > calvin cycle > ribulose-1,5-bisphosphat carboxylase/oxygenase (RuBisCo) activity > RuBisCo heterodimer
